A KEGG organism pathway
Organism: Haematospirillum jordaniae (Prokaryotes > Bacteria > Alphaproteobacteria > Haematospirillum)
The steps and any description are KEGG's general ones. This genome's genes are matched to them by orthology.

Reaction sequence 1 (genes listed for only part of it)
1. L-Glutamate => 4-Aminobutanoate. Reaction R00261. No gene is listed for this step.
2. 4-Aminobutanoate <=> Succinate semialdehyde. 4-Aminobutanoate + Pyruvate <=> Succinate semialdehyde + L-Alanine (R10178, EC 2.6.1.96). Catalysed by 4-aminobutyrate---pyruvate transaminase: AY555_10380.
3. Succinate semialdehyde => Succinate. Succinate semialdehyde + NAD+ + H2O <=> Succinate + NADH + H+ (R00713, EC 1.2.1.16). Catalysed by succinate-semialdehyde dehydrogenase / glutarate-semialdehyde dehydrogenase: gabD (AY555_10385). Alternatively: Succinate semialdehyde + NADP+ + H2O <=> Succinate + NADPH + H+ (R00714, EC 1.2.1.16, 1.2.1.79). Catalysed by succinate-semialdehyde dehydrogenase / glutarate-semialdehyde dehydrogenase: gabD.

Further reactions
* Acetyl-CoA <=> Acetoacetyl-CoA. 2 Acetyl-CoA <=> CoA + Acetoacetyl-CoA (R00238, EC 2.3.1.9). Catalysed by acetyl-CoA C-acetyltransferase: AY555_00765, AY555_01250, AY555_01905.
* Acetoacetate <=> (R)-3-Hydroxybutanoate. (R)-3-Hydroxybutanoate + NAD+ <=> Acetoacetate + NADH + H+ (R01361, EC 1.1.1.30). Catalysed by 3-hydroxybutyrate dehydrogenase: AY555_09005.
* Acetoacetate => Acetoacetyl-CoA. ATP + Acetoacetate + CoA <=> AMP + Diphosphate + Acetoacetyl-CoA (R01357, EC 6.2.1.16). Catalysed by acetoacetyl-CoA synthetase: AY555_02985.
* Succinate <=> Fumarate. Quinone + Succinate <=> Hydroquinone + Fumarate (R02164, EC 1.3.5.1). Catalysed by succinate dehydrogenase flavoprotein subunit: AY555_09455; succinate dehydrogenase iron-sulfur subunit: AY555_09460; succinate dehydrogenase cytochrome b subunit: AY555_09445; succinate dehydrogenase membrane anchor subunit: AY555_09450.
* Pyruvate => Acetyl-CoA. Acetyl-CoA + Formate <=> CoA + Pyruvate (R00212, EC 2.3.1.54). Catalysed by formate C-acetyltransferase: AY555_00410.
* Crotonoyl-CoA <=> (S)-3-Hydroxybutanoyl-CoA. (S)-3-Hydroxybutanoyl-CoA <=> Crotonoyl-CoA + H2O (R03026, EC 4.2.1.17). Catalysed by enoyl-CoA hydratase: AY555_04425.
* (S)-3-Hydroxybutanoyl-CoA <=> Acetoacetyl-CoA. (S)-3-Hydroxybutanoyl-CoA + NAD+ <=> Acetoacetyl-CoA + NADH + H+ (R01975, EC 1.1.1.35). Catalysed by 3-hydroxyacyl-CoA dehydrogenase: AY555_07140.
* (S)-3-Hydroxybutanoyl-CoA <=> Acetoacetyl-CoA. (S)-3-Hydroxybutanoyl-CoA + NADP+ <=> Acetoacetyl-CoA + NADPH + H+ (R01976, EC 1.1.1.157). Catalysed by 3-hydroxybutyryl-CoA dehydrogenase: AY555_03545.
* (R)-3-Hydroxybutanoyl-CoA <=> Acetoacetyl-CoA. (R)-3-Hydroxybutanoyl-CoA + NADP+ <=> Acetoacetyl-CoA + NADPH + H+ (R01977, EC 1.1.1.36). Catalysed by acetoacetyl-CoA reductase: AY555_01910.
* (R)-3-Hydroxybutanoyl-CoA <=> Crotonoyl-CoA. (R)-3-Hydroxybutanoyl-CoA <=> Crotonoyl-CoA + H2O (R03027, EC 4.2.1.55). Catalysed by 3-hydroxybutyryl-CoA dehydratase: AY555_01840.
* (R)-3-Hydroxybutanoyl-CoA <=> Poly-beta-hydroxybutyrate. n (R)-3-Hydroxybutanoyl-CoA <=> Poly-beta-hydroxybutyrate + n CoA (R04254, EC 2.3.1.304). Catalysed by poly[(R)-3-hydroxyalkanoate] polymerase subunit PhaC: AY555_01900, AY555_09490.
* Poly-beta-hydroxybutyrate <=> (R)-3-((R)-3-Hydroxybutanoyloxy)butanoate. Poly-beta-hydroxybutyrate + H2O <=> Poly[(R)-3-hydroxybutanoate]x + (R)-3-((R)-3-Hydroxybutanoyloxy)butanoate (R05118, EC 3.1.1.75). Catalysed by poly(3-hydroxybutyrate) depolymerase: AY555_03375.

The pathway described above: Butanoate metabolism - Haematospirillum jordaniae
KEGG pathway hjo00650
Class: Metabolism > Carbohydrate metabolism
